A KEGG organism pathway
Organism: Geobacter sulfurreducens PCA (Prokaryotes > Bacteria > Thermodesulfobacteriota > Geobacter)
Derived from the reference map by orthology, which does not show that the pathway is active here.

## Genes
recJ (GSU2614): single-stranded DNA-specific exonuclease RecJ [K07462; EC 3.1.-.-]
ssb-2 (GSU3117): single-strand-binding protein [K03111]
ssb-1 (GSU2151): single-strand-binding protein [K03111]
recF (GSU0002): DNA replication and repair protein RecF [K03629]
recO (GSU0577): DNA repair protein RecO [K03584]
recR (GSU0096): recombination protein RecR [K06187]
recA (GSU0145): recombinase A [K03553]
polA (GSU0541): DNA polymerase I [K02335; EC 2.7.7.7]
ruvA (GSU1076): Holliday junction DNA helicase RuvA [K03550]
ruvB (GSU1077): Holliday junction DNA helicase RuvB [K03551; EC 5.6.2.4]
ruvC (GSU1075): crossover junction endodeoxyribonuclease RuvC [K01159; EC 3.1.21.10]
recG (GSU1326): ATP-dependent DNA helicase RecG [K03655; EC 5.6.2.4]
recB (GSU1534): exodeoxyribonuclease V, beta subunit [K03582; EC 3.1.11.5]
recC (GSU1533): exodeoxyribonuclease V, gamma subunit [K03583; EC 3.1.11.5]
recD (GSU1535): exodeoxyribonuclease V, alpha subunit [K03581; EC 3.1.11.5]
dnaE (GSU1401): DNA polymerase III, alpha subunit [K02337; EC 2.7.7.7]
dnaN (GSU0001): DNA polymerase III, beta subunit [K02338; EC 2.7.7.7]
dnaX (GSU0094): DNA polymerase III, gamma and tau subunits [K02343; EC 2.7.7.7]
holA (GSU2207): DNA polymerase III, delta subunit [K02340; EC 2.7.7.7]
holB (GSU2230): DNA polymerase III, delta-prime subunit [K02341; EC 2.7.7.7]
GSU1383: 3'-to-5' exonuclease, putative [K02342; EC 2.7.7.7]
priA (GSU0128): primosomal protein N', ATP-dependent helicase [K04066; EC 5.6.2.4]

Name of this pathway: Homologous recombination - Geobacter sulfurreducens PCA
KEGG pathway gsu03440
Class: Genetic Information Processing > Replication and repair
